Pathway: Biosynthesis of various plant secondary metabolites - Deinococcus psychrotolerans
KEGG pathway dph00999
Organism: Deinococcus psychrotolerans (Prokaryotes > Bacteria > Deinococcota > Deinococcus)
Genes are placed on KEGG's reference pathway by orthology. The organism may not use every step.
Class: Metabolism > Biosynthesis of other secondary metabolites

Reactions:
* L-Methionine => S-Adenosyl-L-methionine. Orthophosphate + Diphosphate + S-Adenosyl-L-methionine <=> ATP + L-Methionine + H2O (R00177, EC 2.5.1.6). Catalysed by S-adenosylmethionine synthetase: EHF33_07470.
* cis-beta-D-Glucosyl-2-hydroxycinnamate => cis-2-Hydroxycinnamate. cis-beta-D-Glucosyl-2-hydroxycinnamate + H2O <=> cis-2-Hydroxycinnamate + D-Glucose (R04998, EC 3.2.1.21). Catalysed by beta-glucosidase: EHF33_17620, EHF33_18260; beta-glucosidase: EHF33_18265.
* 3-Dehydroshikimate => 3,5-Dehydroshikimate. 3-Dehydroshikimate + NADP+ <=> 3,5-Dehydroshikimate + NADPH + H+ (R12885, EC 1.1.1.25). Catalysed by shikimate dehydrogenase: EHF33_03435.
